SCFA and skeletal muscle substrate metabolism
Organism: Pan troglodytes. WikiPathways WP4030.
This pathway was inferred from Homo sapiens pathway WP4030.gpml (WP4030_r136176) with a 100.0% conversion rate.
Classified as: altered energy metabolic pathway; cell of skeletal muscle

The short-chain fatty acids (SCFA) acetate, propionate and butyrate can alter skeletal muscle metabolism both via direct and indirect mechanisms. Indirect mechanisms include the stimulation of glucagon like peptide 1 (GLP-1) and peptide YY (PYY) release via G-protein coupled receptor 41 (GPR41) and GPR43 signalling. Increased peripheral levels of these gut-derived satiety hormones induce the recruitment of microvasculature in skeletal muscle tissue and thereby contribute to improved insulin signalling. Furthermore SCFA induce a reduction in lipolysis in white adipose tissue (WAT), resulting in enhanced WAT lipid buffering capacity and decreased levels ectopic fat accumulation in skeletal muscle tissue. 

SCFA are also suggested to have direct effects on skeletal muscle metabolism, possibly via GPR41 and GPR43 signalling. SCFA  induce the activation of  adenosine monophosphate-activated protein kinase (AMPK), a key regulator in skeletal muscle cell metabolism. Activated AMPK induces several metabolic pathways including fatty acid oxidation and the synthesis of glycogen. Active AMPK also stimulates glucose uptake via translocation of glucose transporter type 4 (GLUT4) and decreases glycolysis. In addition to AMPK activation, SCFA might also induce peroxisome proliferator activated receptor delta (PPARD) expression, another process contributing to enhanced fat oxidation levels.

Steps of the pathway:
- (Propionate, Acetate) -> (Propionate, Acetate)
- (Propionate, Acetate) => [Lipolysis]
- [Lipolysis] -> Lipid storage [skeletal muscle cell] (dashed line)
- Lipid storage [skeletal muscle cell] -> [Insulin action] [skeletal muscle cell] (dashed line)
- (Butyrate, Propionate) -> (GPR41 (FFAR3), FFAR2) (dashed line)
- (GPR41 (FFAR3), FFAR2) -> PPARD [nucleus]
- (GPR41 (FFAR3), FFAR2) -> [AMPK activation] [skeletal muscle cell]
- PPARD [nucleus] -> [FA oxidation] [mitochondria]
- [FA oxidation] [mitochondria] -> Lipid storage [skeletal muscle cell] (dashed line)
- [AMPK activation] [skeletal muscle cell] -> Mitochondria
- [AMPK activation] [skeletal muscle cell] -> [Glycogen synthesis] [skeletal muscle cell]
- [AMPK activation] [skeletal muscle cell] -> [Glycolysis] [skeletal muscle cell]
- [AMPK activation] [skeletal muscle cell] -> SLC2A4 [skeletal muscle cell]
- Short-chain fatty acid (SCFA) -> (GPR41 (FFAR3), FFAR2)
- (GPR41 (FFAR3), FFAR2) -> SLC2A4 [skeletal muscle cell] (dashed line)
- (GPR41 (FFAR3), FFAR2) -> (GCG, PYY) (dashed line)
- (GCG, PYY) -> [Insulin action] [skeletal muscle cell] (dashed line)

Also drawn, without a connecting line: Plasma fatty acids

Gene products (6): FFAR3, PPARD, SLC2A4, FFAR2, GCG, PYY

Small molecules: Propionate, Acetate, Plasma fatty acids, Short-chain fatty acid (SCFA), Butyrate

Linked pathways: Glycolysis; Glycogen synthesis; AMPK activation; FA oxidation; Insulin action; Lipolysis
Diagram labels: Nucleus; Gastrointestinal tract
References:
- Canfora EE et al. (2015) Short-chain fatty acids in control of body weight and insulin sensitivity Nat Rev Endocrinol.. PMID 26260141